Pathway: Neuroactive ligand signaling - Xenopus tropicalis (tropical clawed frog)
KEGG pathway xtr04082
Organism: Xenopus tropicalis (tropical clawed frog) (Eukaryotes > Animals > Amphibians > Anura)
Derived from the reference map by orthology, which does not show that the pathway is active here.
Class: Environmental Information Processing > Signaling molecules and interaction

Neuroactive ligand signaling is a process where receptors and ligands on the cell membrane initiate intracellular signaling pathways. It plays a crucial role in the development of various brain disorders.

## Interactions and regulation (reference wiring, genes placed by orthology)
* Key: -> activation, -| inhibition, => induced expression, =| repressed expression, --- binding, -+- dissociation, ..> indirect effect, -/- lost interaction, ... state change.
* L-Glutamate is linked to grm1/grm5, grm2 group (grm2, grm3, grm4, grm8l, grm7, grm8), grin3a group (grin3a, grin3b, grin1, grin2a, grin2b, grin2c, grin2d), gria1 group (gria1, gria2, gria3, gria4), grik1 group (grik1, grik2, grik3, grik4, grik5) and slc1a1 group (slc1a1, slc1a2, slc1a3, slc1a6, slc1a7, 100496635 [SLC1A2], 100496215 [SLC1A7]) (relation type not given)
* grm1/grm5 -> gnaq; gnas
* gnaq -> plcb4 group (plcb4, plcb3, plcb2, plcb1)
* plcb4 group is linked to prkca/prkcb/prkcg via Diacylglycerol
* gnas -> adcy1 group (adcy1, dnajc27, adcy5, adcy6, adcy7, adcy8, adcy9, adcy4)
* adcy1 group is linked to prkacb group (prkacb, prkaca, 100488597 [PKA], 101731553 [PKA], 105946713 [PKA], 108648814 [PKA], 116407821 [PKA], 116407822 [PKA], 116407825 [PKA], 116411737 [PKA]) via 3',5'-Cyclic AMP
* grm2 group -> gnb5 group (gnb5, gnai1, gnai2, gnai3, gnao1, gnb1, gnb3, gng3, gng4, gng5, gng7, gng10, gngt1, gngt2, gngt2l, gng13, gng2, gng12, gnb4)
* gnb5 group -| dnajc27 group (adcy1, dnajc27, adcy5, adcy6, adcy7, adcy8, adcy9, adcy4, gabrr3, gabrr1, 100486148 [GABRR], 101735178 [GABRR], 116410948 [GABRR])
* Calcium cation/Sodium cation is linked to grin3a group (relation type not given)
* Sodium cation is linked to gria1 group (relation type not given)
* L-Adrenaline/L-Noradrenaline is linked to adra1d/adra1b/adra1a, adrb1/adrb2, adra2a group (adra2a, adra2b, adra2c, 100493940 [ADRA2A]) and slc6a2 (relation type not given)
* adra1d/adra1b/adra1a -> gna11/gnaq
* gna11/gnaq -> plcb4 group
* adra2a group -> gnb5 group
* gnb5 group -| adcy1 group
* adrb1/adrb2 -> gnas
* L-Adrenaline/L-Noradrenaline is linked to slc18a1.4 group (slc18a1.4, slc18a1.5, slc18a1.6, slc18a1.8, slc18a1.7, slc18a2, slc18a1, slc18a1.3) (relation type not given)
* Sodium cation/Calcium cation is linked to grik1 group (relation type not given)
* L-Glutamate is linked to slc17a8/slc17a6/slc17a7 (relation type not given)
* Histamine is linked to hrh1, hrh2/100490372 [HRH2] and hrh4.b2 group (hrh4.b2, hrh3, hrh4.g3, hrh4.g2, hrh4.f7, hrh4.g1, hrh4.f6, hrh4.f5, hrh4.f2, hrh4.f1, hrh4.e1, hrh4.d1, 100498398 [HRH3], 116411706 [HRH3], 116411746 [HRH3], 116411747 [HRH3], 116411748 [HRH3], 116411749 [HRH3]) (relation type not given)
* hrh4.b2 group -> gnb5 group
* hrh2/100490372 [HRH2] -> gnas
* hrh1 -> gna11/gnaq
* Histamine is linked to slc18a1.4 group (relation type not given)
* 4-Aminobutanoate is linked to gabbr1/gabbr2, gabrr3 group (gabrr3, gabrr1, gabra2, gabra6, gabra1, gabra5, gabra3, gabrb3, gabrb2, gabrb1, gabrd, gabrg3, gabrg2, XB5799637, gabrp, 100486148 [GABRR], 101735178 [GABRR], 116410948 [GABRR], 100496398 [GABRQ]) and slc6a1 group (slc6a1, slc6a11, slc6a12, slc6a13, slc16a1-like) (relation type not given)
* gabbr1/gabbr2 -> gnb5 group
* Glycine is linked to glra1/glrb/glra3 and slc6a9/slc6a5 (relation type not given)
* Cl- is linked to glra1/glrb/glra3 (relation type not given)
* 4-Aminobutanoate is linked to slc32a1 (relation type not given)
* ATP/ADP/UTP is linked to p2ry1 group (p2ry1, p2ry2, p2ry4, p2ry6, p2ry11, 100488660 [P2RY1], 100491715 [P2RY1], 100491885 [P2RY1], 100489852 [P2RY2], 116406441 [P2RY2], 100491797 [P2RY4]) (relation type not given)
* p2ry1 group -> gna11/gnaq
* ATP is linked to p2ry11 (relation type not given)
* p2ry11 -> gnas
* Acetylcholine is linked to chrm1/chrm3/chrm5, chrm2/chrm4 and chrna3l group (chrna3l, chrna4, chrna7, chrnb2, chrnb4, chrna6, 100487782 [CHRNA7]) (relation type not given)
* chrm2/chrm4 -> gnb5 group
* chrm1/chrm3/chrm5 -> gna11/gnaq
* Glycine is linked to slc32a1 (relation type not given)
* ADP/UDP-glucose is linked to p2ry13/p2ry12/p2ry14 (relation type not given)
* p2ry13/p2ry12/p2ry14 -> gnb5 group
* ATP is linked to p2rx2 group (p2rx2, p2rx1, p2rx4, p2rx5, p2rx6) (relation type not given)
* ATP is linked to adora1 group (adora1, adora3, adora3.2, adora3.3, 100495677 [ADORA3]) (relation type not given)
* adora1 group -> gnas
* Adenosine is linked to adora2a/adora2b/100489755 [ADORA2A] (relation type not given)
* adora2a/adora2b/100489755 [ADORA2A] -> gnb5 group
* Sodium cation/Calcium cation is linked to p2rx2 group (relation type not given)
* ache is linked to chat via Choline
* chat is linked to slc18a3 via Acetylcholine
* Sodium cation/Calcium cation is linked to chrna3l group (relation type not given)
* pomc -> mc3r/mc4r
* mc3r/mc4r -> gnas
* ATP is linked to slc17a9 (relation type not given)
* Dopamine is linked to drd1, drd1c/drd5, drd2/drd4 and slc6a3 (relation type not given)
* drd1 -> gnaq
* drd2/drd4 -> gnb5 group
* gnb5 group -| adcy5
* drd1c/drd5 -> gnal/gnas
* gnal/gnas -> adcy5
* adcy5 is linked to prkacb group via 3',5'-Cyclic AMP
* Dopamine is linked to slc18a1.4 group (relation type not given)
* agrp -| mc3r/mc4r
* pomc -> ogfrl1 group (ogfrl1, ogfr, oprd1, oprk1, oprl1, oprm1, 105945219 [OGFR], 116407969 [OGFR])
* ogfrl1 group -> gnb5 group
* pdyn -> ogfrl1 group
* penk -> ogfrl1 group
* pnoc -> ogfrl1 group
* tac1/116411693 [TAC1] -> tacr1
* tacr1 -> gna11/gnaq
* Serotonin is linked to htr2a/htr2c/htr2b, htr4 group (htr4, htr6, htr7l, htr7, 100496115 [HTR4]), htr1e group (htr1e, htr1a, htr1f, htr1d, htr1b, htr5a), htr3b group (htr3b, htr3a.2, htr3ala, htr3a, htr3alb, 101731452 [HTR3]) and slc6a4/slc6a4l (relation type not given)
* htr1e group -> gnb5 group
* htr4 group -> gnas
* htr2a/htr2c/htr2b -> gna11/gnaq
* tac3 -> tacr3
* tacr3 -> gna11/gnaq
* Sodium cation is linked to htr3b group (relation type not given)
* Serotonin is linked to slc18a1.4 group (relation type not given)

## Genes
* chat (100485221): choline O-acetyltransferase [K00623; EC 2.3.1.6]
* ache (100490673): acetylcholinesterase isoform X1 [K01049; EC 3.1.1.7]
* prkca (780209): protein kinase C alpha type [K02677; EC 2.7.11.13]
* chrm1 (100490434): muscarinic acetylcholine receptor M1 [K04129]
* chrm2 (100485603): muscarinic acetylcholine receptor M2 [K04130]
* chrm3 (100493547): muscarinic acetylcholine receptor M3 [K04131]
* chrm4 (100127705): muscarinic acetylcholine receptor M4 [K04132]
* chrm5 (100498518): muscarinic acetylcholine receptor M5 [K04133]
* adra1a (100492776): alpha-1A adrenergic receptor [K04135]
* adra1b (100488806): alpha-1B adrenergic receptor [K04136]
* adra1d (100495969): alpha-1D adrenergic receptor [K04137]
* 100493940: alpha-2Db adrenergic receptor [K04138]
* adra2a (780304): adrenoceptor alpha 2A [K04138]
* adra2b (100485811): alpha-2B adrenergic receptor [K04139]
* adra2c (100145449): alpha-2C adrenergic receptor [K04140]
* adrb1 (116412276): beta-1 adrenergic receptor [K04141]
* adrb2 (100144654): beta-2 adrenergic receptor [K04142]
* drd1 (100485463): D(1A) dopamine receptor [K04144]
* drd2 (100493063): D(2) dopamine receptor [K04145]
* drd4 (100486482): D(4) dopamine receptor [K04147]
* hrh1 (100495566): histamine H1 receptor [K04149]
* 100490372: octopamine receptor [K04150]
* hrh2 (100491392): histamine H2 receptor [K04150]
* hrh4.b2 (100485915): histamine H3 receptor [K04151]
* hrh3 (100497857): histamine H3 receptor [K04151]
* 100498398: histamine H3 receptor [K04151]
* hrh4.g3 (101734215): histamine H3 receptor [K04151]
* hrh4.g2 (101734281): histamine H3 receptor [K04151]
* hrh4.f7 (101734346): histamine H3 receptor [K04151]
* hrh4.g1 (101734424): histamine H3 receptor-like [K04151]
* hrh4.f6 (101734492): histamine H3 receptor [K04151]
* hrh4.f5 (101734553): histamine H3 receptor [K04151]
* hrh4.f2 (101734624): histamine H3 receptor [K04151]
* hrh4.f1 (101734679): histamine H3 receptor [K04151]
* hrh4.e1 (101734734): histamine H3 receptor [K04151]
* hrh4.d1 (101734803): histamine H3 receptor [K04151]
* 116411706: histamine H3 receptor-like [K04151]
* 116411746: histamine H3 receptor-like [K04151]
* 116411747: histamine H3 receptor-like [K04151]
* 116411748: histamine H3 receptor-like [K04151]
* 116411749: histamine H3 receptor-like [K04151]
* htr1e (100380026): 5-hydroxytryptamine receptor 1E [K04153]
* htr1a (100488829): 5-hydroxytryptamine receptor 1A [K04153]
* htr1f (100494586): 5-hydroxytryptamine receptor 1F [K04153]
* htr1d (100494760): 5-hydroxytryptamine receptor 1D [K04153]
* htr1b (100495915): 5-hydroxytryptamine receptor 1B [K04153]
* htr2a (100492782): 5-hydroxytryptamine receptor 2A [K04157]
* htr2c (100496012): 5-hydroxytryptamine receptor 2A [K04157]
* htr2b (101731179): 5-hydroxytryptamine receptor 2B [K04157]
* htr4 (100493952): 5-hydroxytryptamine receptor 4 isoform X1 [K04160]
* 100496115: trace amine-associated receptor 1 [K04160]
* htr5a (100487444): 5-hydroxytryptamine receptor 5A [K04161]
* htr6 (100493899): 5-hydroxytryptamine receptor 6 [K04162]
* htr7l (100486231): 5-hydroxytryptamine receptor 7 [K04163]
* htr7 (100494876): 5-hydroxytryptamine receptor 7 [K04163]
* mc3r (100496947): melanocortin receptor 3 [K04201]
* mc4r (100486677): melanocortin receptor 4 [K04202]
* oprd1 (100490669): delta-type opioid receptor [K04213]
* oprk1 (100489465): kappa-type opioid receptor isoform 1 [K04214]
* oprm1 (100487937): mu-type opioid receptor [K04215]
* oprl1 (116408017): nociceptin receptor [K04216]
* tacr1 (100127678): substance-P receptor [K04222]
* tacr3 (100486525): neuromedin-K receptor [K04224]
* adora1 (100127730): adenosine receptor A1 [K04265]
* adora2a (100127551): adenosine receptor A2a [K04266]
* 100489755: adenosine receptor A2b-like [K04266]
* adora2b (100496230): adenosine receptor A2b [K04267]
* 100495677: rhodopsin, GQ-coupled [K04268]
* adora3 (100496142): adenosine receptor A3 [K04268]
* adora3.2 (100496301): adenosine receptor A3 [K04268]
* adora3.3 (101734629): adenosine receptor A3-like [K04268]
* 100489852: P2Y purinoceptor 2 [K04269]
* 116406441: P2Y purinoceptor 2-like [K04269]
* p2ry2 (394636): purinergic receptor P2Y, G-protein coupled, 2 [K04269]
* p2ry1 (100124773): P2Y purinoceptor 1 [K04270]
* 100488660: P2Y purinoceptor 1 [K04270]
* 100491715: P2Y purinoceptor 1 [K04270]
* 100491885: P2Y purinoceptor 1 [K04270]
* 100491797: P2Y purinoceptor 4 [K04271]
* p2ry4 (595021): P2Y purinoceptor 4 [K04271]
* p2ry6 (116408916): P2Y purinoceptor 6 [K04272]
* p2ry12 (100493410): P2Y purinoceptor 12 [K04298]
* p2ry14 (100493682): P2Y purinoceptor 14 [K04299]
* prkacb (100038053): cAMP-dependent protein kinase catalytic subunit beta [K04345; EC 2.7.11.11]
* 100488597: protein kinase C delta type [K04345; EC 2.7.11.11]
* 101731553: serine/threonine-protein kinase N1 [K04345; EC 2.7.11.11]
* 105946713: protein kinase C delta type [K04345; EC 2.7.11.11]
* 108648814: protein kinase C delta type [K04345; EC 2.7.11.11]
* 116407821: putative protein kinase C delta type homolog [K04345; EC 2.7.11.11]
* 116407822: putative protein kinase C delta type homolog [K04345; EC 2.7.11.11]
* 116407825: protein kinase C delta type-like [K04345; EC 2.7.11.11]
* 116411737: protein kinase C delta type-like [K04345; EC 2.7.11.11]
* prkaca (549157): cAMP-dependent protein kinase catalytic subunit alpha [K04345; EC 2.7.11.11]
* gng12 (100124710): guanine nucleotide-binding protein G(I)/G(S)/G(O) subunit gamma-12 [K04347]
* gnao1 (549749): guanine nucleotide-binding protein G(o) subunit alpha [K04534]
* gnb1 (448577): guanine nucleotide-binding protein G(I)/G(S)/G(T) subunit beta-1 [K04536]
* gnb4 (549706): guanine nucleotide-binding protein subunit beta-4 [K04538]
* gnb5 (733883): guanine nucleotide-binding protein subunit beta-5 [K04539]
* gng3 (100038286): guanine nucleotide-binding protein G(I)/G(S)/G(O) subunit gamma-3 [K04540]
* gng4 (779661): guanine nucleotide-binding protein G(I)/G(S)/G(O) subunit gamma-4 [K04541]
* gng5 (780245): guanine nucleotide-binding protein G(I)/G(S)/G(O) subunit gamma-5 [K04542]
* gng7 (549887): guanine nucleotide-binding protein G(I)/G(S)/G(O) subunit gamma-7 [K04543]
* gng10 (100485891): guanine nucleotide-binding protein G(I)/G(S)/G(O) subunit gamma-10 [K04545]
* gng13 (496437): guanine nucleotide-binding protein G(I)/G(S)/G(O) subunit gamma-13 [K04547]
* gngt1 (100124978): guanine nucleotide-binding protein G(T) subunit gamma-T1 [K04548]
* gngt2 (100124867): guanine nucleotide-binding protein G(I)/G(S)/G(O) subunit gamma-T2 [K04549]
* gngt2l (100329130): guanine nucleotide-binding protein G(I)/G(S)/G(O) subunit gamma-T2 [K04549]
* grm1 (100495945): metabotropic glutamate receptor 1 isoform X1 [K04603]
* grm5 (100485273): metabotropic glutamate receptor 5 isoform X2 [K04604]
* grm2 (100380092): metabotropic glutamate receptor 2 [K04605]
* grm3 (100492610): metabotropic glutamate receptor 3 [K04606]
* grm4 (100491626): metabotropic glutamate receptor 4 [K04607]
* grm8l (100489237): metabotropic glutamate receptor 6 [K04608]
* grm7 (100127664): metabotropic glutamate receptor 7 precursor [K04609]
* grm8 (100497088): metabotropic glutamate receptor 8 isoform X1 [K04610]
* gabbr1 (100135080): gamma-aminobutyric acid type B receptor subunit 1 precursor [K04615]
* gabbr2 (548761): gamma-aminobutyric acid type B receptor subunit 2 [K04615]
* gnai1 (100038283): guanine nucleotide-binding protein G(i) subunit alpha-1 [K04630]
* gnai2 (394861): guanine nucleotide-binding protein G(i) subunit alpha-2 [K04630]
* gnai3 (496962): guanine nucleotide-binding protein G(k) subunit alpha [K04630]
* gnas (407931): guanine nucleotide-binding protein G(s) subunit alpha isoform X1 [K04632]
* gnal (100216229): guanine nucleotide-binding protein G(olf) subunit alpha [K04633]
* gnaq (733773): guanine nucleotide-binding protein G(q) subunit alpha [K04634]
* gna11 (394755): guanine nucleotide-binding protein subunit alpha-11 [K04635]
* chrna3l (101732933): neuronal acetylcholine receptor subunit alpha-3-like [K04805]
* chrna4 (100135106): neuronal acetylcholine receptor subunit alpha-4 [K04806]
* chrna6 (100495287): neuronal acetylcholine receptor subunit alpha-6 isoform X1 [K04808]
* 100487782: neuronal acetylcholine receptor subunit alpha-7 isoform X2 [K04809]
* chrna7 (100493611): neuronal acetylcholine receptor subunit alpha-7 isoform X1 [K04809]
* chrnb2 (100101688): neuronal acetylcholine receptor subunit beta-2 precursor [K04813]
* chrnb4 (100497893): neuronal acetylcholine receptor subunit beta-4 [K04815]
* htr3b (100492229): 5-hydroxytryptamine receptor 3B [K04819]
* htr3a.2 (100492554): 5-hydroxytryptamine receptor 3A [K04819]
* htr3ala (100494266): 5-hydroxytryptamine receptor 3A-like [K04819]
* 101731452: 5-hydroxytryptamine receptor 3A isoform X1 [K04819]
* htr3a (101731577): 5-hydroxytryptamine receptor 3A [K04819]
* htr3alb (116410385): 5-hydroxytryptamine receptor 3A-like [K04819]
* slc6a1 (100127682): uncharacterized protein LOC100127682 [K05034]
* slc16a1-like (100491859): sodium- and chloride-dependent GABA transporter 1 [K05034]
* slc6a2 (100486589): sodium-dependent noradrenaline transporter [K05035]
* slc6a3 (100488824): sodium-dependent dopamine transporter [K05036]
* slc6a4 (100493853): sodium-dependent serotonin transporter [K05037]
* slc6a4l (100496361): sodium-dependent serotonin transporter [K05037]
* slc6a9 (100492204): sodium- and chloride-dependent glycine transporter 1 isoform X1 [K05038]
* slc6a5 (100495275): sodium- and chloride-dependent glycine transporter 2 [K05038]
* slc6a11 (100497766): sodium- and chloride-dependent GABA transporter 3 [K05044]
* slc6a12 (100492029): sodium- and chloride-dependent betaine transporter [K05045]
* slc6a13 (780375): solute carrier family 6 (neurotransmitter transporter), member 13 [K05046]
* gabra2 (100170583): gamma-aminobutyric acid receptor subunit alpha-2 [K05175]
* gabra6 (100488862): gamma-aminobutyric acid receptor subunit alpha-6 [K05175]
* gabra1 (100490334): gamma-aminobutyric acid receptor subunit alpha-1 [K05175]
* gabra5 (100494208): gamma-aminobutyric acid receptor subunit alpha-5 [K05175]
* gabra3 (100494398): gamma-aminobutyric acid receptor subunit alpha-3 isoform X1 [K05175]
* gabrb3 (100124708): gamma-aminobutyric acid receptor subunit beta-3 precursor [K05181]
* gabrb2 (100125027): gamma-aminobutyric acid receptor subunit beta-2 precursor [K05181]
* gabrb1 (100489344): gamma-aminobutyric acid receptor subunit beta-1 [K05181]
* gabrd (100488161): gamma-aminobutyric acid receptor subunit delta [K05184]
* gabrg3 (100494037): gamma-aminobutyric acid receptor subunit gamma-3 [K05186]
* gabrg2 (779514): gamma-aminobutyric acid receptor subunit gamma-2 isoform X2 [K05186]
* XB5799637 (100490720): LOW QUALITY PROTEIN: gamma-aminobutyric acid receptor subunit pi-like [K05189]
* gabrp (100498164): gamma-aminobutyric acid receptor subunit pi [K05189]
* 100486148: gamma-aminobutyric acid receptor subunit rho-2 [K05190]
* gabrr3 (100487991): gamma-aminobutyric acid receptor subunit rho-3 [K05190]
* gabrr1 (100497913): gamma-aminobutyric acid receptor subunit rho-1 isoform X1 [K05190]
* 101735178: gamma-aminobutyric acid receptor subunit rho-1 [K05190]
* 116410948: gamma-aminobutyric acid receptor subunit rho-1-like isoform X1 [K05190]
* 100496398: gamma-aminobutyric acid receptor subunit beta-4 [K05192]
* glra1 (100498379): glycine receptor subunit alpha-1 [K05193]
* glra3 (100488938): glycine receptor subunit alpha-3 [K05195]
* glrb (779708): glycine receptor subunit beta precursor [K05196]
* gria1 (100127569): glutamate receptor 1 isoform X3 [K05197]
* gria2 (100216082): glutamate receptor 2 precursor [K05198]
* gria3 (100127683): glutamate receptor 3 precursor [K05199]
* gria4 (100125052): glutamate receptor 4 precursor [K05200]
* grik1 (100493949): glutamate receptor ionotropic, kainate 1 isoform X2 [K05201]
* grik2 (100495093): glutamate receptor ionotropic, kainate 2 [K05202]
* grik3 (100498426): glutamate receptor ionotropic, kainate 3 [K05203]
* grik4 (100490768): glutamate receptor ionotropic, kainate 4 isoform X2 [K05204]
* grik5 (100497490): glutamate receptor ionotropic, kainate 5 [K05205]
* grin1 (780048): glutamate receptor ionotropic, NMDA 1 precursor [K05208]
* grin2a (100489006): glutamate receptor ionotropic, NMDA 2A [K05209]
* grin2b (100490580): glutamate receptor ionotropic, NMDA 2B [K05210]
* grin2c (100496638): glutamate receptor ionotropic, NMDA 2C isoform X1 [K05211]
* grin2d (100496465): glutamate receptor ionotropic, NMDA 2D [K05212]
* grin3a (100486849): glutamate receptor ionotropic, NMDA 3A [K05213]
* grin3b (100497172): glutamate receptor ionotropic, NMDA 3B [K05214]
* p2rx1 (100485618): P2X purinoceptor 1 isoform X2 [K05215]
* p2rx2 (101730278): P2X purinoceptor 2 [K05216]
* p2rx4 (100489363): P2X purinoceptor 4 [K05218]
* p2rx5 (100485445): P2X purinoceptor 5 [K05219]
* p2rx6 (105948055): P2X purinoceptor 6 isoform X2 [K05221]
* pomc (496777): pro-opiomelanocortin precursor [K05228]
* agrp (100490028): agouti-related protein isoform X2 [K05231]
* 116411693: tachykinin-like peptide [K05239]
* tac1 (779508): protachykinin-1 precursor [K05239]
* tac3 (100485029): tachykinin-3 precursor [K05240]
* slc1a1 (100498100): excitatory amino acid transporter 3 [K05612]
* slc1a2 (100494868): excitatory amino acid transporter 2 isoform X3 [K05613]
* 100496635: excitatory amino acid transporter 2 [K05613]
* slc1a3 (100127700): excitatory amino acid transporter 1 [K05614]
* slc1a6 (100494506): excitatory amino acid transporter 1 isoform X1 [K05617]
* 100496215: excitatory amino acid transporter 5 [K05618]
* slc1a7 (100497134): excitatory amino acid transporter 5 [K05618]
* drd1c (100124855): D(1C) dopamine receptor [K05840]
* drd5 (100495174): D(1B) dopamine receptor [K05840]
* plcb4 (100125098): 1-phosphatidylinositol 4,5-bisphosphate phosphodiesterase beta-4 isoform X1 [K05858; EC 3.1.4.11]
* plcb3 (100487267): 1-phosphatidylinositol 4,5-bisphosphate phosphodiesterase beta-3 isoform X1 [K05858; EC 3.1.4.11]
* plcb2 (101734935): 1-phosphatidylinositol 4,5-bisphosphate phosphodiesterase beta-2 [K05858; EC 3.1.4.11]
* plcb1 (780394): 1-phosphatidylinositol 4,5-bisphosphate phosphodiesterase beta-1 [K05858; EC 3.1.4.11]
* gnb3 (496520): guanine nucleotide-binding protein G(I)/G(S)/G(T) subunit beta-3 [K07825]
* gng2 (448567): guanine nucleotide-binding protein G(I)/G(S)/G(O) subunit gamma-2 [K07826]
* adcy1 (100492373): adenylate cyclase type 1 [K08041; EC 4.6.1.1]
* dnajc27 (100038110): adenylate cyclase type 3 [K08043; EC 4.6.1.1]
* adcy4 (100497212): adenylate cyclase type 4 isoform X1 [K08044; EC 4.6.1.1]
* adcy5 (100490464): adenylate cyclase type 5 [K08045; EC 4.6.1.1]
* adcy6 (100493933): adenylate cyclase type 6 isoform X1 [K08046; EC 4.6.1.1]
* adcy7 (100127741): adenylate cyclase type 7 [K08047; EC 4.6.1.1]
* adcy8 (549366): uncharacterized protein LOC549366 [K08048; EC 4.6.1.1]
* adcy9 (100126441): LOW QUALITY PROTEIN: adenylate cyclase type 9 [K08049; EC 4.6.1.1]
* slc18a1.4 (100487393): chromaffin granule amine transporter [K08155]
* slc18a1.5 (100495571): chromaffin granule amine transporter isoform X1 [K08155]
* slc18a1.6 (100495897): chromaffin granule amine transporter [K08155]
* slc18a1.8 (100496053): chromaffin granule amine transporter isoform X1 [K08155]
* slc18a1.7 (101731380): chromaffin granule amine transporter [K08155]
* slc18a2 (101732756): synaptic vesicular amine transporter [K08155]
* slc18a2 (448192): solute carrier family 18 member A2 [K08155]
* slc18a1 (594935): solute carrier family 18 member A1 [K08155]
* slc18a1.3 (733714): novel solute carrier family 18 (vesicular monoamine) slca18 protein [K08155]
* p2ry11 (447996): P2Y purinoceptor 11 [K08387]
* p2ry13 (548413): P2Y purinoceptor 13 [K08388]
* slc17a8 (100489470): vesicular glutamate transporter 3 [K12302]
* slc17a6 (101730310): vesicular glutamate transporter 2 [K12302]
* slc17a7 (780064): vesicular glutamate transporter 1 [K12302]
* slc17a9 (100496923): solute carrier family 17 member 9 [K12303]
* slc5a7 (100490609): high affinity choline transporter 1 [K14387]
* slc5a7-like.2 (100492076): high affinity choline transporter 1 [K14387]
* slc18a3 (780320): vesicular acetylcholine transporter [K14636]
* slc32a1 (448348): vesicular inhibitory amino acid transporter [K15015]
* pdyn (116408008): proenkephalin-B [K15840]
* penk (548461): proenkephalin-A preproprotein [K18832]
* prkcb (100038043): protein kinase C beta type [K19662; EC 2.7.11.13]
* prkcg (100496779): protein kinase C gamma type isoform X2 [K19663; EC 2.7.11.13]
* pnoc (100127724): prepronociceptin precursor [K25696]
* ogfrl1 (100037841): opioid growth factor receptor-like protein 1 [K27951]
* ogfr (100492978): LOW QUALITY PROTEIN: opioid growth factor receptor [K27951]
* 105945219: opioid growth factor receptor-like protein 1 [K27951]
* 116407969: opioid growth factor receptor-like isoform X1 [K27951]
